A KEGG organism pathway
Organism: Enterobacter lignolyticus SCF1 (Prokaryotes > Bacteria > Enterobacteria > Pluralibacter)
The steps and any description are KEGG's general ones. This genome's genes are matched to them by orthology.

Reactions
- Phosphonoacetaldehyde => Acetaldehyde. Phosphonoacetaldehyde + H2O <=> Acetaldehyde + Orthophosphate (R00747, EC 3.11.1.1). Catalysed by phosphonoacetaldehyde hydrolase: Entcl_0042.
- Methylphosphonate => alpha-D-Ribose 1-methylphosphonate 5-triphosphate. ATP + Methylphosphonate <=> alpha-D-Ribose 1-methylphosphonate 5-triphosphate + Adenine (R10185, EC 2.7.8.37). Catalysed by alpha-D-ribose 1-methylphosphonate 5-triphosphate synthase subunit PhnL: Entcl_4073; alpha-D-ribose 1-methylphosphonate 5-triphosphate synthase subunit PhnI: Entcl_4070; alpha-D-ribose 1-methylphosphonate 5-triphosphate synthase subunit PhnH: Entcl_4069; alpha-D-ribose 1-methylphosphonate 5-triphosphate synthase subunit PhnG: Entcl_4068.
- alpha-D-Ribose 1-methylphosphonate 5-triphosphate => alpha-D-Ribose 1-methylphosphonate 5-phosphate. alpha-D-Ribose 1-methylphosphonate 5-triphosphate + H2O <=> alpha-D-Ribose 1-methylphosphonate 5-phosphate + Diphosphate (R10186, EC 3.6.1.63). Catalysed by alpha-D-ribose 1-methylphosphonate 5-triphosphate diphosphatase: Entcl_4074.
- alpha-D-Ribose 1-methylphosphonate 5-phosphate => Methane + alpha-D-Ribose 1,2-cyclic phosphate 5-phosphate. alpha-D-Ribose 1-methylphosphonate 5-phosphate + S-Adenosyl-L-methionine + Reduced acceptor <=> alpha-D-Ribose 1,2-cyclic phosphate 5-phosphate + Methane + L-Methionine + 5'-Deoxyadenosine + Acceptor (R10204, EC 4.7.1.1). Catalysed by alpha-D-ribose 1-methylphosphonate 5-phosphate C-P lyase: Entcl_4071.
- alpha-D-Ribose 1,2-cyclic phosphate 5-phosphate => D-Ribose 1,5-bisphosphate. alpha-D-Ribose 1,2-cyclic phosphate 5-phosphate + H2O <=> D-Ribose 1,5-bisphosphate (R10205, EC 3.1.4.55). Catalysed by phosphoribosyl 1,2-cyclic phosphate phosphodiesterase: Entcl_4077.
- 2-Aminoethylphosphonate => Phosphonoacetaldehyde. 2-Aminoethylphosphonate + Pyruvate <=> Phosphonoacetaldehyde + L-Alanine (R04152, EC 2.6.1.37). Catalysed by 2-aminoethylphosphonate-pyruvate transaminase: Entcl_0043.
- 2-Aminoethylphosphonate => 2-Acetamidoethylphosphonate. Acetyl-CoA + 2-Aminoethylphosphonate <=> 2-Acetamidoethylphosphonate + CoA (R11479, EC 2.3.1.280). Catalysed by (aminoalkyl)phosphonate N-acetyltransferase / [protein]-L-lysine N-acetyltransferase: Entcl_4076.

Name of this pathway: Phosphonate and phosphinate metabolism - Enterobacter lignolyticus SCF1
KEGG pathway esc00440
Class: Metabolism > Metabolism of other amino acids
